One subsystem of AGORA2 Escherichia coli IMT2125, a genome-scale metabolic model of Escherichia coli IMT2125, version 2.01: 19 reactions and 13 genes.

1. Amylomaltase (maltotriose), EC 2.4.1.25
   Maltose + maltotriose => D-glucose + Maltotetraose  (cytosol)
   Genes: BN17_RS04865

2. Maltose phosphorylase, EC 2.4.1.8
   Maltose + phosphate <=> beta D-Glucose 1-phosphate + D-glucose  (cytosol)
   Genes: BN17_RS14940 and BN17_RS14940

3. alpha,alpha-Trehalose:orthophosphate beta-D-glucosyltransferase, EC 2.4.1.64
   phosphate + Trehalose <=> beta D-Glucose 1-phosphate + D-glucose  (cytosol)
   Genes: BN17_RS14940 and BN17_RS14940

4. Amylomaltase (maltotetraose), EC 2.4.1.25
   Maltose + Maltotetraose => D-glucose + maltopentaose  (cytosol)
   Genes: BN17_RS04865

5. Amylomaltase (maltopentaose), EC 2.4.1.25
   Maltose + maltopentaose => D-glucose + Maltohexaose  (cytosol)
   Genes: BN17_RS04865

6. Amylomaltase (maltohexaose), EC 2.4.1.25
   Maltose + Maltohexaose => D-glucose + maltoheptaose  (cytosol)
   Genes: BN17_RS04865

7. Maltodextrin phosphorylase (maltoheptaose), EC 2.4.1.1
   maltoheptaose + phosphate <=> D-Glucose 1-phosphate + Maltohexaose  (cytosol)
   Genes: BN17_RS04860

8. Maltodextrin phosphorylase (maltopentaose), EC 2.4.1.1
   maltopentaose + phosphate <=> D-Glucose 1-phosphate + Maltotetraose  (cytosol)
   Genes: BN17_RS04860

9. Maltodextrin phosphorylase (maltohexaose), EC 2.4.1.1
   Maltohexaose + phosphate <=> D-Glucose 1-phosphate + maltopentaose  (cytosol)
   Genes: BN17_RS04860

10. 1,4-beta-D-Glucan glucohydrolase, reversible, EC 3.2.1.21
   cellobiose + H2O <=> 2 beta D-glucose  (cytosol)
   Genes: BN17_RS11410

11. glycogen synthase (ADPGlc), EC 2.4.1.21
   ADP alpha-D-glucoside(2-) => ADP + Glycogen + H+  (cytosol)
   Genes: BN17_RS04790

12. glycogen phosphorylase
   Glycogen + phosphate => D-Glucose 1-phosphate  (cytosol)
   Genes: BN17_RS04860 or BN17_RS04795

13. Alpha-Glucosidase, EC 3.2.1.20
   H2O + Maltose => 2 D-glucose  (cytosol)
   Genes: BN17_RS19390

14. maltose-6-phosphate hydrolase, EC 3.2.1.122
   H2O + Maltose 6-phosphate => D-Glucose 6-phosphate + D-glucose  (cytosol)
   Genes: BN17_RS03565

15. alpha,alpha-trehalose-phosphate synthase (UDP-forming), EC 2.4.1.15
   D-Glucose 6-phosphate + UDPglucose => H+ + alpha,alpha-Trehalose 6-phosphate + UDP  (cytosol)
   Genes: BN17_RS12415

16. trehalose-6-phosphate hydrolase, EC 3.2.1.93
   H2O + alpha,alpha-Trehalose 6-phosphate => D-Glucose 6-phosphate + D-glucose  (cytosol)
   Genes: BN17_RS00890

17. trehalose-phosphatase, EC 3.1.3.12
   H2O + alpha,alpha-Trehalose 6-phosphate => phosphate + Trehalose  (cytosol)
   Genes: BN17_RS12410

18. Alpha, Alpha-Trehalase, EC 3.2.1.28
   H2O + Trehalose => 2 D-glucose  (cytosol)
   Genes: BN17_RS04375

19. maltose O-acetyltransferase, EC 2.3.1.79
   Acetyl-CoA + Maltose <=> Acetyl-maltose + CoA  (cytosol)
   Genes: BN17_RS19130

Genes: BN17_RS04865, BN17_RS11410, BN17_RS04860, BN17_RS04795, BN17_RS04790, BN17_RS19390, BN17_RS03565, BN17_RS19130, BN17_RS14940, BN17_RS00890, BN17_RS12410, BN17_RS12415, BN17_RS04375

Subsystem: Starch and sucrose metabolism